AGORA2 Bacillus andreraoultii KW 12: Pyrimidine catabolism
Organism: Bacillus andreraoultii KW 12
11 reactions and 6 genes.

1. DCMP Deaminase, EC 3.5.4.12
   dCMP + H2O + H+ ⇌ dUMP + Ammonium  (cytosol)
   Genes: BN1078_RS11625
   Rhea 22927; KEGG R01663; MetaNetX MNXR97185

2. 5-Nucleotidase (dUMP), EC 3.1.3.5, 3.1.3.89
   dUMP + H2O → Deoxyuridine + phosphate  (cytosol)
   Genes: BN1078_RS07115
   Rhea 29358; KEGG R02102; MetaNetX MNXR102028

3. DUTP Diphosphatase, EC 3.6.1.-, 3.6.1.23, 3.6.1.9
   dUTP + H2O → dUMP + H+ + Diphosphate  (cytosol)
   Genes: BN1078_RS15230 or BN1078_RS10870
   Rhea 10251; KEGG R02100; MetaNetX MNXR97822

4. 5-Nucleotidase (UMP), EC 3.1.3.5
   H2O + UMP → phosphate + Uridine  (cytosol)
   Genes: BN1078_RS07115
   Rhea 29362; KEGG R00963; MetaNetX MNXR102032

5. Pyrimidine-Nucleoside Phosphorylase (Uracil), EC 2.4.2.2, 2.4.2.3
   phosphate + Uridine ⇌ alpha-D-Ribose 1-phosphate + uracil  (cytosol)
   Genes: BN1078_RS12480
   Rhea 24391; KEGG R01876; MetaNetX MNXR103377

6. pyrimidine nucleoside phosphorylase cytosine, EC 2.4.2.2
   cytosine + alpha-D-Ribose 1-phosphate ⇌ Cytidine + phosphate  (cytosol)
   Genes: BN1078_RS12480
   MetaNetX MNXR4547

7. Cytidine Deaminase, EC 3.5.4.5
   Cytidine + H2O + H+ → Ammonium + Uridine  (cytosol)
   Genes: BN1078_RS11775
   Rhea 16072; KEGG R01878; MetaNetX MNXR97039

8. 5-Nucleotidase (dCMP), EC 3.1.3.5, 3.1.3.89
   dCMP + H2O → Deoxycytidine + phosphate  (cytosol)
   Genes: BN1078_RS07115
   Rhea 29366; KEGG R01664; MetaNetX MNXR102033

9. Deoxycytidine Deaminase, EC 3.5.4.5
   Deoxycytidine + H2O + H+ → Deoxyuridine + Ammonium  (cytosol)
   Genes: BN1078_RS11775
   Rhea 13436; KEGG R02485; MetaNetX MNXR97207

10. 5-Nucleotidase (CMP), EC 3.1.3.5, 3.1.3.91
   CMP + H2O → Cytidine + phosphate  (cytosol)
   Genes: BN1078_RS07115
   Rhea 29370; KEGG R00511; MetaNetX MNXR102034

11. 5-Nucleotidase (dTMP), EC 3.1.3.35, 3.1.3.5, 3.1.3.89
   dTMP + H2O → phosphate + Thymidine  (cytosol)
   Genes: BN1078_RS07115
   Rhea 11083; KEGG R01569; MetaNetX MNXR102035